One subsystem of EMBL GEMs Methylomicrobium buryatense 5G, a genome-scale metabolic model of Methylomicrobium buryatense 5G: 4 reactions.
The model file names no subsystems; reactions are grouped by the subsystem or pathway that their identifiers have in BiGG, VMH, KEGG or MetaCyc, so a group may be only a fragment of its pathway.

reaction | equation | compartment | EC | gene rule | PMID
Benzoylsuccinyl-CoA thiolase | CoA + 4 H+ + O-Succinylbenzoyl-CoA <=> Succinyl-CoA + Benzoyl-CoA | cytosol | - | - | -
Succinyl:benzoate CoA transferase | 4 H+ + Succinyl-CoA + Benzoate <=> Succinate + Benzoyl-CoA | cytosol | - | - | -
Benzyl alcohol dehydrogenase | NAD+ + Benzyl alcohol <=> H+ + NADH + Benzaldehyde | cytosol | 1.1.1.90 | - | -
Benzaldehyde dehydrogenase | H2O + NAD+ + Benzaldehyde => 2 H+ + NADH + Benzoate | cytosol | 1.2.1.29 | - | -

Subsystem: Aromatic Compound degradation